Tetrahydrofolate interconversion in Piscinibacter aquaticus

Class: One-carbon metabolism. Proteins placed by automatic annotation (unreviewed entries).

Member: glycine hydroxymethyltransferase (EC 2.1.2.1). Genes: glyA (FSC37_06005, A0A5C6TYR1)
  (6R)-5,10-methylene-5,6,7,8-tetrahydrofolate + glycine + H2O = (6S)-5,6,7,8-tetrahydrofolate + L-serine [RHEA:15481]
Member: methylenetetrahydrofolate reductase (NADH) (EC 1.5.1.54); methylenetetrahydrofolate reductase [NAD(P)H] (EC 1.5.1.20). Genes: metF (FSC37_16315, A0A5C6U2J4)
  (6S)-5-methyl-5,6,7,8-tetrahydrofolate + NAD(+) = (6R)-5,10-methylene-5,6,7,8-tetrahydrofolate + NADH + H(+) [RHEA:19821]
Member: formate--tetrahydrofolate ligase (EC 6.3.4.3). Genes: fhs (FSC37_06900, A0A5C6U3P3)
  (6S)-5,6,7,8-tetrahydrofolate + formate + ATP = (6R)-10-formyltetrahydrofolate + ADP + phosphate [RHEA:20221]
Member: methylenetetrahydrofolate dehydrogenase (NADP(+)) (EC 1.5.1.5); methenyltetrahydrofolate cyclohydrolase (EC 3.5.4.9). Genes: folD (FSC37_05275, A0A5C6U1V3)
  (6R)-5,10-methylene-5,6,7,8-tetrahydrofolate + NADP(+) = (6R)-5,10-methenyltetrahydrofolate + NADPH [RHEA:22812]
  (6R)-5,10-methenyltetrahydrofolate + H2O = (6R)-10-formyltetrahydrofolate + H(+) [RHEA:23700]
